Organism: Vibrio comitans NBRC 102076. Proteins placed by automatic annotation (unreviewed entries).

Sub-pathway: D-glyceraldehyde 3-phosphate and acetaldehyde from 2-deoxy-alpha-D-ribose 1-phosphate
Step 2 of 2: deoxyribose-phosphate aldolase (EC 4.1.2.4). Genes: deoC (VCO01S_28740, A0A4Y3IQ79)
  2-deoxy-D-ribose 5-phosphate = D-glyceraldehyde 3-phosphate + acetaldehyde [RHEA:12821]

Pathway: 2-deoxy-D-ribose 1-phosphate degradation (carbohydrate degradation) in Vibrio comitans NBRC 102076.
